Organism: Sphingomonas pokkalii. Proteins placed by automatic annotation (unreviewed entries).

Sub-pathway: (S)-malate from isocitrate
Step 2 of 2: malate synthase (EC 2.3.3.9). Genes: glcB (DD559_02545, A0A2U0SAK0)
  glyoxylate + acetyl-CoA + H2O = (S)-malate + CoA + H(+) [RHEA:18181]

Pathway: glyoxylate cycle (carbohydrate metabolism) in Sphingomonas pokkalii.
